Organism: Trifolium pratense
Source: MapMan bin assignment (PLAZA 5.0)

Porphobilinogen synthase (2):
TPR.G35178, TPR.G16047

Porphobilinogen deaminase (2):
TPR.G11683, TPR.G13755

Synthase (1):
TPR.G10521

MapMan bin: Coenzyme metabolism > tetrapyrrol biosynthesis > uroporphyrinogen III formation
Identifier: 7.12.2
Parent bin: Coenzyme metabolism > tetrapyrrol biosynthesis
Child terms with annotated genes: Coenzyme metabolism > tetrapyrrol biosynthesis > uroporphyrinogen III formation > porphobilinogen synthase (2); Coenzyme metabolism > tetrapyrrol biosynthesis > uroporphyrinogen III formation > porphobilinogen deaminase (2); Coenzyme metabolism > tetrapyrrol biosynthesis > uroporphyrinogen III formation > uroporphyrinogen III synthase (1)
